UDP-alpha-D-glucuronate biosynthesis in Vibrio genomosp. F10

Class: Nucleotide-sugar biosynthesis. Proteins placed by automatic annotation (unreviewed entries).

Sub-pathway: UDP-alpha-D-glucuronate from UDP-alpha-D-glucose
Step 1 of 1: UDP-glucose 6-dehydrogenase (EC 1.1.1.22). Genes: A6E14_10360 (A0A1B9QYU0)
  UDP-alpha-D-glucose + 2 NAD(+) + H2O = UDP-alpha-D-glucuronate + 2 NADH + 3 H(+) [RHEA:23596]
